Exchange and demand reactions in Luteibacter rhizovicinus DSM 16549
Subsystem of EMBL GEMs Luteibacter rhizovicinus DSM 16549, a genome-scale metabolic model of Luteibacter rhizovicinus DSM 16549. It holds 161 reactions.

Boundary reactions, extracellular space, both ways: D-Glucose; H2O; 2',3'-Cyclic AMP; 2',3'-Cyclic CMP; 2',3'-Cyclic GMP; 2',3'-Cyclic UMP; H+; 2 Hydroxymethyl phenol; 2-Phosphoglycolate; L-Leucine; 3 Hydroxyphenylacetic acid; 4-Hydroxybenzoate; L-Alanine; Chloride; L-alanine-D-glutamate-meso-2,6-diaminoheptanedioate-D-alanine; L-Arabinose; L Arabinitol; Acetaldehyde; Acetate; Choline; Phosphate; R Acetoin; Ammonium; 2-Oxoglutarate; L-Malate; D-Alanyl-D-alanine; L-Asparagine; L-Cysteine; D-Alanine; Glycine; L-Arginine; N-Acetyl-D-glucosamine(anhydrous)N-Acetylmuramic acid; D Arabinose; Fe3+; L-Lysine; Ornithine; L-Aspartate; Arsenite; Arsenate; Potassium; L-Proline; Beta-Alanine; Cellobiose; Methanol; Butyrate (n-C4:0); Benzoate; Calcium; Choline sulfate; Citrate; Magnesium; Mn2+; Co2+; Zinc; Succinate; Formate; Cold adapted KDO(2)-lipid (A); CO2; Cu2+; Cu+; Cyanate; O2; Cytidine; Diacetyl; Decanoate (n-C10:0); Deoxycytidine; Dodecanoate (n-C12:0); D-Lactate; Dimethyl sulfide; Dimethyl sulfoxide; Deoxyribose; D-Serine; 1-deoxy-D-xylulose; Phosphoethanolamine KDO(2)-lipid (A); D-Galacturonate; Hexadecanoate (n-C16:0); Hexadecenoate (n-C16:1); Octadecanoate (n-C18:0); Octadecenoate (n-C18:1); Tetradecanoate (n-C14:0); Ethanolamine; Ethanol; H2; Fe2+; Enterochelin; L-Fucose; Fumarate; Sn-Glycero-3-phosphoethanolamine; D-Galactose; Beta D-Galactose; D-Galactonate; Reduced glutathione; D-Gluconate; D-Glucuronate; Beta-1,3/1,4-glucan (Barley, n=6, Glc beta1->3,4 Glc); Beta-1,3/1,4-glucan (Barley, n=4, Glc beta1->3,4 Glc); Glycine betaine; Glycerol; Guanosine; Oxidized glutathione; Hydrogen peroxide; Guanine; Hydrogen sulfide; L-Homoserine; 4-Hydroxyphenylacetate; Hypoxanthine; Taurine; Isobutyrate; L-Isoleucine; KDO(2)-lipid IV(A); Lactose; L-alanine-D-glutamate; L-alanine-L-glutamate; L-Lactate; Laminaribiose; Maltohexaose; L-Methionine; Molybdate; Undecaprenyl diphosphate; NMN; Nitrite; N Ribosylnicotinamide C11H15N2O5; Nitrate; Nitric oxide; Uridine; Oxaloacetate; Octanoate (n-C8:0); Orotate; Phenylacetic acid; (R)-Pantothenate; Propionate (n-C3:0); L-Prolinylglycine; Putrescine; Pyruvate; Quinate; Sulfate; Urate; L-Valine; Raffinose; Spermidine; Urea; D-Ribose; Salicin; Shikimate; Sulfite; Sulfur; D-tartrate; Thymidine; Toluene; Thiosulfate; Tetradecenoate (n-C14:1).

Boundary reactions, extracellular space, both ways: Undecaprenyl phosphate; Xylotriose; D-Xylose; Xylobiose.

Boundary reactions, cytosol, leaves the system: 2-Octaprenyl-6-hydroxyphenol; 4-Hydroxy-benzyl alcohol; 5'-deoxyribose; Aminoacetaldehyde; Heme O; Lipoate (protein bound); Molybdate.